Organism: Streptomyces reniochalinae. Proteins placed by automatic annotation (unreviewed entries).

Sub-pathway: L-methionine from S-methyl-5-thio-alpha-D-ribose 1-phosphate
Step 1 of 6: S-methyl-5-thioribose-1-phosphate isomerase (EC 5.3.1.23). Genes: mtnA (DQ392_02765, A0A367F3Y7)
  5-(methylsulfanyl)-alpha-D-ribose 1-phosphate = 5-(methylsulfanyl)-D-ribulose 1-phosphate [RHEA:19989]

Pathway: L-methionine biosynthesis via salvage pathway (amino-acid biosynthesis) in Streptomyces reniochalinae.
